# Folate transport and metabolism - Proteus sp. CD3
KEGG pathway prot04981
Organism: Proteus sp. CD3 (Prokaryotes > Bacteria > Enterobacteria > Proteus)
The steps and any description are KEGG's general ones. This genome's genes are matched to them by orthology.
Class: Organismal Systems > Digestive system

[Genes]
- BTA34_11630: 5-formyltetrahydrofolate cyclo-ligase [K01934; EC 6.3.3.2]
- folA (BTA34_13525): dihydrofolate reductase [K00287; EC 1.5.1.3]
- BTA34_11080: serine hydroxymethyltransferase [K00600; EC 2.1.2.1]
- BTA34_13440: thymidylate synthase [K00560; EC 2.1.1.45]
- BTA34_15065: methionine synthase [K00548; EC 2.1.1.13]
